Terpenoid backbone biosynthesis in unclassified Oscillibacter (metagenomic species pangenome msp_1282)
Subsystem of Gut microbiome atlas model msp_1282, a genome-scale metabolic model of unclassified Oscillibacter (metagenomic species pangenome msp_1282). It holds 15 reactions.
The model file names no subsystems; reactions are grouped by the subsystem or pathway that their identifiers have in BiGG, VMH, KEGG or MetaCyc, so a group may be only a fragment of its pathway.

reaction | equation | compartment | EC | gene rule | PMID
(R)-Mevalonate:NAD+ oxidoreductase (CoA-acetylating) | 2 NAD + CoA + Mevalonic acid ⇌ 2 NADH + 2 H+ + HMG-CoA | cytosol | 1.1.1.88 | - | -
ATP:(R)-mevalonate 5-phosphotransferase | ATP + Mevalonic acid → ADP + 5-phosphomevalonate | cytosol | 2.7.1.36 | - | -
ATP:(R)-5-phosphomevalonate phosphotransferase | ATP + 5-phosphomevalonate ⇌ ADP + 5-diphosphomevalonate | cytosol | 2.7.4.2 | - | -
ATP:(R)-5-diphosphomevalonate carboxy-lyase (dehydrating) | ATP + 5-diphosphomevalonate → ADP + Phosphate + CO2 + Isopentenyldiphosphate | cytosol | 4.1.1.33 | - | -
Isopentenyl-diphosphate delta3-delta2-isomerase | Isopentenyldiphosphate ⇌ DMAPP | cytosol | 5.3.3.2 | - | -
Dimethylallyl-diphosphate:isopentenyl-diphosphate | Isopentenyldiphosphate + DMAPP → PPi + Geranyldiphosphate | cytosol | 2.5.1.1, 2.5.1.10, 2.5.1.29 | - | -
Geranyl-diphosphate:isopentenyl-diphosphate geranyltrans-transferase | Isopentenyldiphosphate + Geranyldiphosphate → PPi + Farnesyldiphosphate | cytosol | 2.5.1.1, 2.5.1.10, 2.5.1.29 | - | -
trans,trans-Farnesyl-diphosphate:isopentenyl-diphosphate | Isopentenyldiphosphate + Farnesyldiphosphate → PPi + Geranylgeranyl diphosphate | cytosol | 2.5.1.29 | - | -
decaprenyl synthase | 7 Isopentenyldiphosphate + Farnesyldiphosphate → 7 PPi + all trans Decaprenyl diphosphate | cytosol | 2.5.1.91 | - | -
di-trans,poly-cis-Decaprenyl-diphosphate:isopentenyl-diphosphate | 7 Isopentenyldiphosphate + trans,trans,cis-Geranylgeranyl diphosphate → 7 PPi + Bactoprenyl diphosphate | cytosol | 2.5.1.31 | - | -
CTP: 2-C-Methyl-D-erythritol 4-phosphate cytidylyltransferase | CTP + 2-C-methyl-D-erythritol4-phosphate ⇌ PPi + 4--cytidine5-diphospho-2-C-methyl-D-erythritol | cytosol | 2.7.7.60 | - | -
ATP: 4-(Cytidine 5'-diphospho)-2-C-methyl-D-erythritol | ATP + 4--cytidine5-diphospho-2-C-methyl-D-erythritol ⇌ ADP + 2-phospho-4--cytidine5-diphospho-2-C-methyl-D-erythritol | cytosol | 2.7.1.148 | - | -
2-Phospho-4-(cytidine 5'-diphospho)-2-C-methyl-D-erythritol | CMP + 2-C-methyl-D-erythritol2-4-cyclodiphosphate → 2-phospho-4--cytidine5-diphospho-2-C-methyl-D-erythritol | cytosol | 4.6.1.12 | - | -
isopentenyl-diphosphate:NAD(P)+ oxidoreductase | NADPH + H+ + 1-Hydroxy-2-methyl-2-butenyl 4-diphosphate → H2O + NADP + Isopentenyldiphosphate | cytosol | 1.17.1.2 | - | -
1-hydroxy-2-methyl-2-(E)-butenyl 4-diphosphate reductase (dmpp) | NADH + H+ + 1-Hydroxy-2-methyl-2-butenyl 4-diphosphate → H2O + NAD + DMAPP | cytosol | 1.17.1.2 | - | -